Acetyl-CoA biosynthesis in Priestia megaterium QM B1551

Class: Metabolic intermediate biosynthesis. Proteins placed by automatic annotation (unreviewed entries).

Sub-pathway: acetyl-CoA from acetate
Step 1 of 2: acetate kinase (EC 2.7.2.1). Genes: ackA (BMQ_4793, D5DTW9)
  acetate + ATP = acetyl phosphate + ADP [RHEA:11352]
